Pathway: Terpenoid backbone biosynthesis - Streptomyces violaceoruber
KEGG pathway svu00900
Organism: Streptomyces violaceoruber (Prokaryotes > Bacteria > Actinomycetota > Streptomyces)
Genes are placed on KEGG's reference pathway by orthology. The organism may not use every step.
Class: Metabolism > Metabolism of terpenoids and polyketides

C5 isoprenoid biosynthesis, non-mevalonate pathway (module M00096, complete in this genome)
1. D-Glyceraldehyde 3-phosphate + Pyruvate <=> 1-Deoxy-D-xylulose 5-phosphate. Pyruvate + D-Glyceraldehyde 3-phosphate <=> 1-Deoxy-D-xylulose 5-phosphate + CO2 (R05636, EC 2.2.1.7). Catalysed by 1-deoxy-D-xylulose-5-phosphate synthase: B1H20_28495.
2. 1-Deoxy-D-xylulose 5-phosphate => 2-C-Methyl-D-erythritol 4-phosphate. 2-C-Methyl-D-erythritol 4-phosphate + NADP+ <=> 1-Deoxy-D-xylulose 5-phosphate + NADPH + H+ (R05688, EC 1.1.1.267). Catalysed by 1-deoxy-D-xylulose-5-phosphate reductoisomerase: B1H20_26930.
3. 2-C-Methyl-D-erythritol 4-phosphate => 4-(Cytidine 5'-diphospho)-2-C-methyl-D-erythritol. 2-C-Methyl-D-erythritol 4-phosphate + CTP <=> 4-(Cytidine 5'-diphospho)-2-C-methyl-D-erythritol + Diphosphate (R05633, EC 2.7.7.60). Catalysed by 2-C-methyl-D-erythritol 4-phosphate cytidylyltransferase: B1H20_19285.
4. 4-(Cytidine 5'-diphospho)-2-C-methyl-D-erythritol => 2-Phospho-4-(cytidine 5'-diphospho)-2-C-methyl-D-erythritol. 4-(Cytidine 5'-diphospho)-2-C-methyl-D-erythritol + ATP <=> 2-Phospho-4-(cytidine 5'-diphospho)-2-C-methyl-D-erythritol + ADP (R05634, EC 2.7.1.148). Catalysed by 4-diphosphocytidyl-2-C-methyl-D-erythritol kinase: B1H20_13065.
5. 2-Phospho-4-(cytidine 5'-diphospho)-2-C-methyl-D-erythritol => 2-C-Methyl-D-erythritol 2,4-cyclodiphosphate. 2-Phospho-4-(cytidine 5'-diphospho)-2-C-methyl-D-erythritol <=> 2-C-Methyl-D-erythritol 2,4-cyclodiphosphate + CMP (R05637, EC 4.6.1.12). Catalysed by 2-C-methyl-D-erythritol 2,4-cyclodiphosphate synthase: B1H20_19290.
6. 2-C-Methyl-D-erythritol 2,4-cyclodiphosphate => 1-Hydroxy-2-methyl-2-butenyl 4-diphosphate. 2-C-Methyl-D-erythritol 2,4-cyclodiphosphate + 2 Reduced ferredoxin <=> 1-Hydroxy-2-methyl-2-butenyl 4-diphosphate + H2O + 2 Oxidized ferredoxin (R08689, EC 1.17.7.1). Catalysed by (E)-4-hydroxy-3-methylbut-2-enyl-diphosphate synthase: B1H20_26940. Alternatively: 1-Hydroxy-2-methyl-2-butenyl 4-diphosphate + H2O + Oxidized flavodoxin <=> 2-C-Methyl-D-erythritol 2,4-cyclodiphosphate + Reduced flavodoxin (R10859, EC 1.17.7.3). Catalysed by (E)-4-hydroxy-3-methylbut-2-enyl-diphosphate synthase: B1H20_26940.
7. 1-Hydroxy-2-methyl-2-butenyl 4-diphosphate => Isopentenyl diphosphate. 1-Hydroxy-2-methyl-2-butenyl 4-diphosphate + 2 Reduced ferredoxin + 2 H+ <=> Isopentenyl diphosphate + 2 Oxidized ferredoxin + H2O (R05884, EC 1.17.7.4). Catalysed by 4-hydroxy-3-methylbut-2-en-1-yl diphosphate reductase: B1H20_23640.
8. Isopentenyl diphosphate <=> Dimethylallyl diphosphate (R01123, EC 5.3.3.2). Catalysed by isopentenyl-diphosphate Delta-isomerase: B1H20_31520.

C10-C20 isoprenoid biosynthesis, bacteria (module M00364, complete in this genome)
1. Dimethylallyl diphosphate + Isopentenyl diphosphate => Geranyl diphosphate. Dimethylallyl diphosphate + Isopentenyl diphosphate <=> Diphosphate + Geranyl diphosphate (R01658, EC 2.5.1.1). Catalysed by geranylgeranyl diphosphate synthase, type I: B1H20_04220, B1H20_24625, B1H20_31595, B1H20_33010.
2. Geranyl diphosphate + Isopentenyl diphosphate => trans,trans-Farnesyl diphosphate. Geranyl diphosphate + Isopentenyl diphosphate <=> Diphosphate + trans,trans-Farnesyl diphosphate (R02003, EC 2.5.1.10). Catalysed by geranylgeranyl diphosphate synthase, type I: B1H20_04220, B1H20_24625, B1H20_31595, B1H20_33010.
3. trans,trans-Farnesyl diphosphate + Isopentenyl diphosphate => Geranylgeranyl diphosphate. trans,trans-Farnesyl diphosphate + Isopentenyl diphosphate <=> Diphosphate + Geranylgeranyl diphosphate (R02061, EC 2.5.1.29). Catalysed by geranylgeranyl diphosphate synthase, type I: B1H20_04220, B1H20_24625, B1H20_31595, B1H20_33010.

Further reactions
  Acetyl-CoA <=> Acetoacetyl-CoA. 2 Acetyl-CoA <=> CoA + Acetoacetyl-CoA (R00238, EC 2.3.1.9). Catalysed by acetyl-CoA C-acetyltransferase: B1H20_00615, B1H20_12580, B1H20_13805, B1H20_25360, B1H20_29150, B1H20_29745, B1H20_31425.
  trans-Anhydromevalonate 5-phosphate => Isopentenyl phosphate. trans-Anhydromevalonate 5-phosphate <=> Isopentenyl phosphate + CO2 (R12895, EC 4.1.1.126). Catalysed by flavin prenyltransferase: B1H20_13875.
  Geranyl diphosphate + Isopentenyl diphosphate => 2-cis,6-trans-Farnesyl diphosphate. Geranyl diphosphate + Isopentenyl diphosphate <=> 2-cis,6-trans-Farnesyl diphosphate + Diphosphate (R08528, EC 2.5.1.68). Catalysed by short-chain Z-isoprenyl diphosphate synthase: B1H20_23485, B1H20_26065.
  1-Hydroxy-2-methyl-2-butenyl 4-diphosphate => Dimethylallyl diphosphate. Dimethylallyl diphosphate + 2 Oxidized ferredoxin + H2O <=> 1-Hydroxy-2-methyl-2-butenyl 4-diphosphate + 2 Reduced ferredoxin + 2 H+ (R08210, EC 1.17.7.4). Catalysed by 4-hydroxy-3-methylbut-2-en-1-yl diphosphate reductase: B1H20_23640.
  trans,trans-Farnesyl diphosphate => di-trans,poly-cis-Undecaprenyl diphosphate. trans,trans-Farnesyl diphosphate + 8 Isopentenyl diphosphate <=> di-trans,poly-cis-Undecaprenyl diphosphate + 8 Diphosphate (R06447, EC 2.5.1.31). Catalysed by undecaprenyl diphosphate synthase: B1H20_09705.

Other genes on the map
  B1H20_31965: phenolic acid decarboxylase subunit

Modules complete in this genome
  C10-C20 isoprenoid biosynthesis, bacteria (M00364)
  C10-C20 isoprenoid biosynthesis, archaea (M00365)
  C5 isoprenoid biosynthesis, non-mevalonate pathway (M00096)
